Inositol phosphate metabolism - Limimaricola variabilis
KEGG pathway lvr00562
Organism: Limimaricola variabilis (Prokaryotes > Bacteria > Alphaproteobacteria > Limimaricola)
Projected from a reference pathway through KEGG orthologs, so not all of it need apply to this organism.
Class: Metabolism > Carbohydrate metabolism

[Reactions]
  1D-myo-Inositol 3-phosphate => myo-Inositol. 1D-myo-Inositol 3-phosphate + H2O <=> myo-Inositol + Orthophosphate (R01187, EC 3.1.3.25). Catalysed by myo-inositol-1(or 4)-monophosphatase: T8T21_08670, T8T21_10490.
  Inositol 1-phosphate => myo-Inositol. Inositol 1-phosphate + H2O <=> myo-Inositol + Orthophosphate (R01185, EC 3.1.3.25). Catalysed by myo-inositol-1(or 4)-monophosphatase: T8T21_08670, T8T21_10490.
  myo-Inositol <=> 2,4,6/3,5-Pentahydroxycyclohexanone. myo-Inositol + NAD+ <=> 2,4,6/3,5-Pentahydroxycyclohexanone + NADH + H+ (R01183, EC 1.1.1.18). Catalysed by myo-inositol 2-dehydrogenase / D-chiro-inositol 1-dehydrogenase: iolG (T8T21_08915), T8T21_13870.
  2,4,6/3,5-Pentahydroxycyclohexanone <=> 3D-3,5/4-Trihydroxycyclohexane-1,2-dione. 2,4,6/3,5-Pentahydroxycyclohexanone <=> 3D-3,5/4-Trihydroxycyclohexane-1,2-dione + H2O (R02782, EC 4.2.1.44). Catalysed by inosose dehydratase: T8T21_16315.
  3D-3,5/4-Trihydroxycyclohexane-1,2-dione => 5-Deoxy-D-glucuronate. 3D-3,5/4-Trihydroxycyclohexane-1,2-dione + H2O <=> 5-Deoxy-D-glucuronate (R08603, EC 3.7.1.22). Catalysed by 3D-(3,5/4)-trihydroxycyclohexane-1,2-dione acylhydrolase (decyclizing): iolD (T8T21_16305).
  5-Deoxy-D-glucuronate <=> 2-Deoxy-5-keto-D-gluconic acid (R08503, EC 5.3.1.30). Catalysed by 5-deoxy-glucuronate isomerase: iolB (T8T21_08910), T8T21_16295.
  2-Deoxy-5-keto-D-gluconic acid => 2-Deoxy-5-keto-D-gluconic acid 6-phosphate. 2-Deoxy-5-keto-D-gluconic acid + ATP <=> 2-Deoxy-5-keto-D-gluconic acid 6-phosphate + ADP (R05661, EC 2.7.1.92). Catalysed by 5-dehydro-2-deoxygluconokinase: iolC (T8T21_16300).
  3-Oxopropanoate => Acetyl-CoA. 3-Oxopropanoate + CoA + NAD+ <=> Acetyl-CoA + CO2 + NADH + H+ (R00705, EC 1.2.1.18, 1.2.1.27). Catalysed by malonate-semialdehyde dehydrogenase (acetylating) / methylmalonate-semialdehyde dehydrogenase: T8T21_01095.
  3-Oxopropanoate => Acetyl-CoA. 3-Oxopropanoate + CoA + NADP+ <=> Acetyl-CoA + CO2 + NADPH + H+ (R00706, EC 1.2.1.18). Catalysed by malonate-semialdehyde dehydrogenase (acetylating) / methylmalonate-semialdehyde dehydrogenase: T8T21_01095.
  Glycerone phosphate => D-Glyceraldehyde 3-phosphate. D-Glyceraldehyde 3-phosphate <=> Glycerone phosphate (R01015, EC 5.3.1.1). Catalysed by triosephosphate isomerase (TIM): tpiA (T8T21_00625).
  myo-Inositol 4-phosphate => myo-Inositol. myo-Inositol 4-phosphate + H2O <=> myo-Inositol + Orthophosphate (R01186, EC 3.1.3.25). Catalysed by myo-inositol-1(or 4)-monophosphatase: T8T21_08670, T8T21_10490.
  1D-chiro-Inositol <=> 1-Keto-D-chiro-inositol. 1D-chiro-Inositol + NAD+ <=> 1-Keto-D-chiro-inositol + NADH + H+ (R09951, EC 1.1.1.369). Catalysed by myo-inositol 2-dehydrogenase / D-chiro-inositol 1-dehydrogenase: iolG, T8T21_13870.
